L-tryptophan biosynthesis in Candidatus Electrothrix marina

Class: Amino-acid biosynthesis. Proteins placed by automatic annotation (unreviewed entries).

Sub-pathway: L-tryptophan from chorismate
Step 4 of 5: indole-3-glycerol-phosphate synthase (EC 4.1.1.48). Genes: VU01_13341 (A0A444JBD3)
  1-(2-carboxyphenylamino)-1-deoxy-D-ribulose 5-phosphate + H(+) = (1S,2R)-1-C-(indol-3-yl)glycerol 3-phosphate + CO2 + H2O [RHEA:23476]
